A KEGG organism pathway
Organism: Bubalus bubalis (water buffalo) (Eukaryotes > Animals > Mammals > Artiodactyla)
Genes are placed on KEGG's reference pathway by orthology. The organism may not use every step.

## Interactions and regulation (reference wiring, genes placed by orthology)
Dopamine activates DRD2, DRD1, DRD5 and DRD3.
DRD2 indirectly inhibits TH.
DRD5 activates 102409250 [GNAQ] and GNAS/GNAL/112577614 [GNAS].
GNAS/GNAL/112577614 [GNAS] activates ADCY5.
ADCY5 activates 3',5'-Cyclic AMP.
3',5'-Cyclic AMP activates PRKACA/PRKACB.
PRKACA/PRKACB activates CREB1 group (CREB1, ATF2, ATF4, CREB3L1, CREB3, CREB3L3, CREB3L2, CREB3L4, CREB5, ATF6B, 112580290 [ATF4]), PPP1R1B, CACNA1C/CACNA1D, GRIN2A/GRIN2B and GRIA1 group (GRIA1, GRIA2, GRIA3, GRIA4) by phosphorylation.
PRKACA/PRKACB indirectly activates MAPK12 group (MAPK12, MAPK14, MAPK13, MAPK8, MAPK10, MAPK9).
PRKACA/PRKACB inhibits SCN1A by phosphorylation.
MAPK12 group activates FOS.
PPP1R1B inhibits PPP1CC/PPP1CA/PPP1CB.
PPP1CC/PPP1CA/PPP1CB inhibits CACNA1C/CACNA1D, GRIN2A/GRIN2B and GRIA1 group by dephosphorylation.
102409250 [GNAQ] activates PLCB4 group (PLCB4, PLCB1, PLCB3, PLCB2).
PLCB4 group activates D-myo-Inositol 1,4,5-trisphosphate and Diacylglycerol.
D-myo-Inositol 1,4,5-trisphosphate activates ITPR1/ITPR2/ITPR3.
Diacylglycerol activates PRKCA/PRKCB/PRKCG.
PRKCA/PRKCB/PRKCG activates FOS.
DRD1 activates 102409250 [GNAQ] and GNAS/GNAL/112577614 [GNAS].
DRD1 binds CALY.
DRD2 activates SLC6A3.
DRD2 activates GNAI2 group (GNAI2, GNAI1, GNAI3, GNAO1, GNB1, GNB2, GNB3, GNB4, GNB5, GNG2, GNG3, GNG4, GNG5, GNG7, GNG10, GNG11, GNG12, GNG14, GNG13, GNGT1, GNGT2, 102402000 [GNG5], 102406523 [GNG5]) and the complex of ARRB2/ARRB1 + PPP2CB group (PPP2CB, PPP2CA, PPP2R1A, PPP2R1B, PPP2R2C, PPP2R2B, PPP2R2A, PPP2R3A, PPP2R3B, PPP2R3C, PPP2R5D, PPP2R5A, PPP2R5E, PPP2R5C, PPP2R5B, 102412869 [PPP2R1], 102412546 [PPP2R1], 102400472 [PPP2R2]).
GNAI2 group activates KCNJ3 group (KCNJ3, KCNJ6, KCNJ9, KCNJ5) and PLCB4 group.
GNAI2 group inhibits CACNA1A/CACNA1B, SCN1A and ADCY5.
DRD3 activates GNAI2 group.
Calcium cation activates CALML4 group (CALML4, CALML6, CALM1, CALM3, CALM2, 102403292 [CALM], 102416387 [CALM], 102405655 [CALM], 102393421 [CALM], 123466194 [CALM]), PRKCA/PRKCB/PRKCG and CREB1 group.
CALML4 group activates PPP3CA/PPP3CC/PPP3CB and CAMK2B group (CAMK2B, CAMK2A, CAMK2G, CAMK2D).
PPP3CA/PPP3CC/PPP3CB inhibits PPP1R1B and CACNA1C/CACNA1D by dephosphorylation.
PPP2CB group inhibits AKT1/AKT2/AKT3 by dephosphorylation.
AKT1/AKT2/AKT3 inhibits GSK3A/GSK3B by phosphorylation.
GSK3A/GSK3B indirectly inhibits GRIN2A/GRIN2B and the complex of KIF5A/KIF5C/KIF5B + GRIA1 group.
GSK3A/GSK3B indirectly activates the complex of CLOCK + BMAL1.

## Genes
TH (102395073): tyrosine 3-monooxygenase [K00501; EC 1.14.16.2]
DDC (102405051): aromatic-L-amino-acid decarboxylase isoform X1 [K01593; EC 4.1.1.28, 4.1.1.105]
SLC18A2 (102408717): synaptic vesicular amine transporter isoform X1 [K08155]
SLC18A1 (102409259): chromaffin granule amine transporter [K08155]
DRD1 (102399173): D(1A) dopamine receptor [K04144]
DRD5 (102404024): D(1B) dopamine receptor [K05840]
CALY (102391827): neuron-specific vesicular protein calcyon [K15493]
102409250: guanine nucleotide-binding protein G(q) subunit alpha [K04634]
PLCB4 (102412320): 1-phosphatidylinositol 4,5-bisphosphate phosphodiesterase beta-4 isoform X3 [K05858; EC 3.1.4.11]
PLCB1 (102405830): 1-phosphatidylinositol 4,5-bisphosphate phosphodiesterase beta-1 isoform X2 [K05858; EC 3.1.4.11]
PLCB3 (102413748): 1-phosphatidylinositol 4,5-bisphosphate phosphodiesterase beta-3 isoform X1 [K05858; EC 3.1.4.11]
PLCB2 (102389945): 1-phosphatidylinositol 4,5-bisphosphate phosphodiesterase beta-2 isoform X1 [K05858; EC 3.1.4.11]
ITPR1 (102412452): inositol 1,4,5-trisphosphate receptor type 1 isoform X8 [K04958]
ITPR2 (102401062): inositol 1,4,5-trisphosphate receptor type 2 isoform X2 [K04959]
ITPR3 (102409793): inositol 1,4,5-trisphosphate receptor type 3 isoform X1 [K04960]
CALML4 (102391725): calmodulin-like protein 4 isoform X1 [K02183]
102403292: calmodulin-1-like [K02183]
102416387: calmodulin [K02183]
102405655: calmodulin [K02183]
102393421: calmodulin-1-like [K02183]
CALML6 (102408582): LOW QUALITY PROTEIN: calmodulin-like protein 6 [K02183]
123466194: calmodulin-1-like [K02183]
CALM1 (102396094): calmodulin-1 isoform X2 [K02183]
CALM3 (102406525): calmodulin-3 [K02183]
CALM2 (102410813): calmodulin-2 [K02183]
CAMK2B (102396037): calcium/calmodulin-dependent protein kinase type II subunit beta isoform X1 [K04515; EC 2.7.11.17]
CAMK2A (102397549): calcium/calmodulin-dependent protein kinase type II subunit alpha isoform X1 [K04515; EC 2.7.11.17]
CAMK2G (102389415): calcium/calmodulin-dependent protein kinase type II subunit gamma isoform X19 [K04515; EC 2.7.11.17]
CAMK2D (102416446): calcium/calmodulin-dependent protein kinase type II subunit delta isoform X7 [K04515; EC 2.7.11.17]
PPP3CA (102400064): serine/threonine-protein phosphatase 2B catalytic subunit alpha isoform isoform X1 [K04348; EC 3.1.3.16]
PPP3CC (102415631): serine/threonine-protein phosphatase 2B catalytic subunit gamma isoform isoform X1 [K04348; EC 3.1.3.16]
PPP3CB (102414534): serine/threonine-protein phosphatase 2B catalytic subunit beta isoform isoform X7 [K04348; EC 3.1.3.16]
PRKCA (102415611): protein kinase C alpha type isoform X4 [K02677; EC 2.7.11.13]
PRKCB (102407189): protein kinase C beta type isoform X2 [K19662; EC 2.7.11.13]
PRKCG (102397646): protein kinase C gamma type [K19663; EC 2.7.11.13]
FOS (102393791): proto-oncogene C-Fos [K04379]
GNAS (102408597): guanine nucleotide-binding protein G(s) subunit alpha isoforms XLas isoform X1 [K04632]
112577614: neuroendocrine secretory protein 55 [K04632]
GNAL (102394701): guanine nucleotide-binding protein G(olf) subunit alpha isoform X1 [K04633]
ADCY5 (102405387): adenylate cyclase type 5 [K08045; EC 4.6.1.1]
PRKACA (102392366): cAMP-dependent protein kinase catalytic subunit alpha isoform X1 [K04345; EC 2.7.11.11]
PRKACB (102413383): cAMP-dependent protein kinase catalytic subunit beta isoform X4 [K04345; EC 2.7.11.11]
CREB1 (102401906): cyclic AMP-responsive element-binding protein 1 isoform X1 [K05870]
ATF2 (102410577): cyclic AMP-dependent transcription factor ATF-2 isoform X1 [K04450]
ATF4 (102393344): cyclic AMP-dependent transcription factor ATF-4 [K04374]
112580290: cyclic AMP-dependent transcription factor ATF-4-like [K04374]
CREB3L1 (102406078): cyclic AMP-responsive element-binding protein 3-like protein 1 isoform X1 [K09048]
CREB3 (102395032): cyclic AMP-responsive element-binding protein 3 [K09048]
CREB3L3 (102400784): cyclic AMP-responsive element-binding protein 3-like protein 3 isoform X1 [K09048]
CREB3L2 (102416630): cyclic AMP-responsive element-binding protein 3-like protein 2 [K09048]
CREB3L4 (102398301): cyclic AMP-responsive element-binding protein 3-like protein 4 isoform X2 [K09048]
CREB5 (102400864): cyclic AMP-responsive element-binding protein 5 isoform X4 [K09047]
ATF6B (102392963): cyclic AMP-dependent transcription factor ATF-6 beta isoform X3 [K09049]
MAPK12 (102409665): mitogen-activated protein kinase 12 isoform X3 [K04441; EC 2.7.11.24]
MAPK14 (102397149): mitogen-activated protein kinase 14 isoform X4 [K04441; EC 2.7.11.24]
MAPK13 (102397694): mitogen-activated protein kinase 13 isoform X1 [K04441; EC 2.7.11.24]
MAPK8 (102393434): mitogen-activated protein kinase 8 isoform X2 [K04440; EC 2.7.11.24]
MAPK10 (102396572): mitogen-activated protein kinase 10 isoform X2 [K04440; EC 2.7.11.24]
MAPK9 (102403452): mitogen-activated protein kinase 9 isoform X5 [K04440; EC 2.7.11.24]
PPP1R1B (102396013): protein phosphatase 1 regulatory subunit 1B isoform X2 [K15494]
PPP1CC (102393123): serine/threonine-protein phosphatase PP1-gamma catalytic subunit [K06269; EC 3.1.3.16]
PPP1CA (102395266): serine/threonine-protein phosphatase PP1-alpha catalytic subunit [K06269; EC 3.1.3.16]
PPP1CB (102396799): serine/threonine-protein phosphatase PP1-beta catalytic subunit [K06269; EC 3.1.3.16]
SCN1A (102394594): sodium channel protein type 1 subunit alpha isoform X1 [K04833]
CACNA1C (102407190): voltage-dependent L-type calcium channel subunit alpha-1C isoform X9 [K04850]
CACNA1D (102405249): voltage-dependent L-type calcium channel subunit alpha-1D isoform X1 [K04851]
CACNA1A (102404131): voltage-dependent P/Q-type calcium channel subunit alpha-1A isoform X4 [K04344]
CACNA1B (102395660): voltage-dependent N-type calcium channel subunit alpha-1B isoform X1 [K04849]
KCNJ3 (102410731): G protein-activated inward rectifier potassium channel 1 isoform X1 [K04997]
KCNJ6 (102400825): G protein-activated inward rectifier potassium channel 2 [K05000]
KCNJ9 (102402372): G protein-activated inward rectifier potassium channel 3 [K05002]
KCNJ5 (102392060): G protein-activated inward rectifier potassium channel 4 [K04999]
DRD3 (102413222): D(3) dopamine receptor [K04146]
GNAI2 (102413668): guanine nucleotide-binding protein G(I) subunit alpha-2 [K04630]
GNAI1 (102401306): guanine nucleotide-binding protein G(I) subunit alpha-1 [K04630]
GNAI3 (102409247): guanine nucleotide-binding protein G(I) subunit alpha-3 [K04630]
GNAO1 (102394976): guanine nucleotide-binding protein G(o) subunit alpha isoform X2 [K04534]
GNB1 (102406849): guanine nucleotide-binding protein G(I)/G(S)/G(T) subunit beta-1 [K04536]
GNB2 (102399170): guanine nucleotide-binding protein G(I)/G(S)/G(T) subunit beta-2 [K04537]
GNB3 (102414827): guanine nucleotide-binding protein G(I)/G(S)/G(T) subunit beta-3 [K07825]
GNB4 (102399967): guanine nucleotide-binding protein subunit beta-4 [K04538]
GNB5 (102400794): guanine nucleotide-binding protein subunit beta-5 [K04539]
GNG2 (102412203): guanine nucleotide-binding protein G(I)/G(S)/G(O) subunit gamma-2 isoform X2 [K07826]
GNG3 (102393962): guanine nucleotide-binding protein G(I)/G(S)/G(O) subunit gamma-3 [K04540]
GNG4 (102405602): guanine nucleotide-binding protein G(I)/G(S)/G(O) subunit gamma-4 isoform X2 [K04541]
GNG5 (102411670): guanine nucleotide-binding protein G(I)/G(S)/G(O) subunit gamma-5 [K04542]
102402000: guanine nucleotide-binding protein G(I)/G(S)/G(O) subunit gamma-5-like [K04542]
102406523: guanine nucleotide-binding protein G(I)/G(S)/G(O) subunit gamma-5-like [K04542]
GNG7 (102410454): guanine nucleotide-binding protein G(I)/G(S)/G(O) subunit gamma-7 [K04543]
GNG10 (102403796): guanine nucleotide-binding protein G(I)/G(S)/G(O) subunit gamma-10 [K04545]
GNG11 (102401812): guanine nucleotide-binding protein G(I)/G(S)/G(O) subunit gamma-11 [K04546]
GNG12 (102402691): guanine nucleotide-binding protein G(I)/G(S)/G(O) subunit gamma-12 isoform X1 [K04347]
GNG14 (102396193): LOW QUALITY PROTEIN: putative guanine nucleotide-binding protein G(I)/G(S)/G(O) subunit gamma-14 [K04347]
GNG13 (102408374): guanine nucleotide-binding protein G(I)/G(S)/G(O) subunit gamma-13 isoform X1 [K04547]
GNGT1 (102402143): guanine nucleotide-binding protein G(T) subunit gamma-T1 isoform X1 [K04548]
GNGT2 (102409522): guanine nucleotide-binding protein G(I)/G(S)/G(O) subunit gamma-T2 [K04549]
DRD2 (102395376): D(2) dopamine receptor [K04145]
ARRB2 (102398812): beta-arrestin-2 isoform X3 [K04439]
ARRB1 (102408724): beta-arrestin-1 isoform X4 [K04439]
PPP2CB (102398465): serine/threonine-protein phosphatase 2A catalytic subunit beta isoform [K04382; EC 3.1.3.16]
PPP2CA (102407460): serine/threonine-protein phosphatase 2A catalytic subunit alpha isoform [K04382; EC 3.1.3.16]
PPP2R1A (102396397): serine/threonine-protein phosphatase 2A 65 kDa regulatory subunit A alpha isoform [K03456]
PPP2R1B (102409320): serine/threonine-protein phosphatase 2A 65 kDa regulatory subunit A beta isoform isoform X2 [K03456]
102412869: serine\/threonine-protein phosphatase 2A 65 kDa regulatory subunit A alpha isoform [K03456]
102412546: serine\/threonine-protein phosphatase 2A 65 kDa regulatory subunit A alpha isoform [K03456]
PPP2R2C (102392164): protein phosphatase 2, regulatory subunit B, gamma isoform X1 [K04354]
PPP2R2B (102393986): serine/threonine-protein phosphatase 2A 55 kDa regulatory subunit B beta isoform isoform X6 [K04354]
102400472: LOW QUALITY PROTEIN: serine\/threonine-protein phosphatase 2A 55 kDa regulatory subunit B beta isoform-like [K04354]
PPP2R2A (102390645): serine/threonine-protein phosphatase 2A 55 kDa regulatory subunit B alpha isoform isoform X2 [K04354]
PPP2R3A (102399525): serine/threonine-protein phosphatase 2A regulatory subunit B'' subunit alpha isoform X1 [K11583]
PPP2R3B (102399159): serine/threonine-protein phosphatase 2A regulatory subunit B'' subunit beta [K11583]
PPP2R3C (102414603): serine/threonine-protein phosphatase 2A regulatory subunit B'' subunit gamma isoform X1 [K11583]
PPP2R5D (102398540): serine/threonine-protein phosphatase 2A 56 kDa regulatory subunit delta isoform isoform X2 [K11584]
PPP2R5A (102406434): serine/threonine-protein phosphatase 2A 56 kDa regulatory subunit alpha isoform [K11584]
PPP2R5E (102412395): serine/threonine-protein phosphatase 2A 56 kDa regulatory subunit epsilon isoform isoform X1 [K11584]
PPP2R5C (102411610): serine/threonine-protein phosphatase 2A 56 kDa regulatory subunit gamma isoform isoform X22 [K11584]
PPP2R5B (102414330): serine/threonine-protein phosphatase 2A 56 kDa regulatory subunit beta isoform isoform X1 [K11584]
AKT1 (102397969): RAC-alpha serine/threonine-protein kinase isoform X1 [K04456; EC 2.7.11.1]
AKT2 (102398761): RAC-beta serine/threonine-protein kinase [K04456; EC 2.7.11.1]
AKT3 (102391021): RAC-gamma serine/threonine-protein kinase isoform X4 [K04456; EC 2.7.11.1]
GSK3A (102398502): glycogen synthase kinase-3 alpha [K08822; EC 2.7.11.26]
GSK3B (102401080): glycogen synthase kinase-3 beta isoform X2 [K03083; EC 2.7.11.26]
GRIN2A (102409649): glutamate receptor ionotropic, NMDA 2A [K05209]
GRIN2B (102412577): glutamate receptor ionotropic, NMDA 2B [K05210]
GRIA1 (102406405): glutamate receptor 1 isoform X3 [K05197]
GRIA2 (102391738): glutamate receptor 2 isoform X4 [K05198]
GRIA3 (102399596): glutamate receptor 3 isoform X2 [K05199]
GRIA4 (102409370): glutamate receptor 4 isoform X1 [K05200]
KIF5A (102391540): kinesin heavy chain isoform X1 [K10396; EC 5.6.1.3]
KIF5C (102414769): kinesin heavy chain [K10396; EC 5.6.1.3]
KIF5B (102411476): kinesin-1 heavy chain isoform X3 [K10396; EC 5.6.1.3]
CLOCK (102414002): circadian locomoter output cycles protein kaput isoform X1 [K02223; EC 2.3.1.48]
BMAL1 (102400190): aryl hydrocarbon receptor nuclear translocator-like protein 1 isoform X1 [K02296]
SLC6A3 (102401631): LOW QUALITY PROTEIN: sodium-dependent dopamine transporter [K05036]
MAOA (102404714): amine oxidase [flavin-containing] A [K00274; EC 1.4.3.4]
MAOB (102405347): amine oxidase [flavin-containing] B [K00274; EC 1.4.3.4]
TOMT (102392023): transmembrane O-methyltransferase isoform X1 [K00545; EC 2.1.1.6]

## Compounds on the reference map, across all species
Calcium cation; L-Tyrosine; Diacylglycerol; Potassium cation; 3,4-Dihydroxy-L-phenylalanine; 3',5'-Cyclic AMP; 3,4-Dihydroxyphenylacetate; D-myo-Inositol 1,4,5-trisphosphate; Sodium cation; Dopamine; Homovanillate; 3-Methoxytyramine

Name of this pathway: Dopaminergic synapse - Bubalus bubalis (water buffalo)
KEGG pathway bbub04728
Class: Organismal Systems > Nervous system

Dopamine (DA) is an important and prototypical slow neurotransmitter in the mammalian brain, where it controls a variety of functions including locomotor activity, motivation and reward, learning and memory, and endocrine regulation. Once released from presynaptic axonal terminals, DA interacts with at least five receptor subtypes in the central nervous system (CNS), which have been divided into two groups: the D1-like receptors (D1Rs), comprising D1 and D5 receptors, both positively coupled to adenylyl cyclase and cAMP production, and the D2-like receptors (D2Rs), comprising D2, D3, and D4 receptors, whose activation results in inhibition of adenylyl cyclase and suppression of cAMP production. In addition, D1Rs and D2Rs modulate intracellular Ca2+ levels and a number of Ca2+ -dependent intracellular signaling processes. Through diverse cAMP- and Ca2+-dependent and - independent mechanisms, DA influences neuronal activity, synaptic plasticity, and behavior. Presynaptically localized D2Rs regulate synthesis and release of DA as the main autoreceptor of the dopaminergic system.

## Related pathways
Tyrosine metabolism; Calcium signaling pathway; Synaptic vesicle cycle; Glutamatergic synapse; Parkinson disease
